AMP biosynthesis via de novo pathway in [Clostridium] scindens ATCC 35704

Class: Purine metabolism. Proteins placed by automatic annotation (unreviewed entries).

Sub-pathway: AMP from IMP
Step 1 of 2: adenylosuccinate synthase (EC 6.3.4.4). Genes: purA (HDCHBGLK_03319, A0A494WQG0)
  IMP + L-aspartate + GTP = N(6)-(1,2-dicarboxyethyl)-AMP + GDP + phosphate + 2 H(+) [RHEA:15753]
Step 2 of 2: adenylosuccinate lyase (EC 4.3.2.2). Genes: purB (HDCHBGLK_02780, A0A494WTM9)
  (2S)-2-[5-amino-1-(5-phospho-beta-D-ribosyl)imidazole-4-carboxamido]succinate = 5-amino-1-(5-phospho-beta-D-ribosyl)imidazole-4-carboxamide + fumarate [RHEA:23920]
  N(6)-(1,2-dicarboxyethyl)-AMP = fumarate + AMP [RHEA:16853]
